L-alanine degradation via transaminase pathway in Culex quinquefasciatus

Class: Amino-acid degradation. Proteins placed by automatic annotation (unreviewed entries).

Sub-pathway: pyruvate from L-alanine
Step 1 of 1: alanine transaminase (EC 2.6.1.2). Genes: 6047630 (B0X4U1)
  L-alanine + 2-oxoglutarate = pyruvate + L-glutamate [RHEA:19453]
